Pyruvate fermentation to lactate in Suttonella ornithocola

Class: Fermentation. Proteins placed by automatic annotation (unreviewed entries).

Sub-pathway: (S)-lactate from pyruvate
Step 1 of 1: L-lactate dehydrogenase (EC 1.1.1.27). Genes: ldh (NCTC13337_00181, A0A380MM02)
  (S)-lactate + NAD(+) = pyruvate + NADH + H(+) [RHEA:23444]
